Pathway: Steroid degradation - Aliarcobacter faecis
KEGG pathway afc00984
Organism: Aliarcobacter faecis (Prokaryotes > Bacteria > Campylobacterota > Aliarcobacter)
Derived from the reference map by orthology, which does not show that the pathway is active here.
Class: Metabolism > Xenobiotics biodegradation and metabolism

Reactions:
* 2-Hydroxy-cis-hex-2,4-dienoate => 4-Hydroxy-2-oxohexanoic acid. 2-Hydroxy-cis-hex-2,4-dienoate + H2O <=> 4-Hydroxy-2-oxohexanoic acid (R05864, EC 4.2.1.132). Catalysed by 2-oxopent-4-enoate/cis-2-oxohex-4-enoate hydratase: dmpE (AFAEC_1846).
* 4-Hydroxy-2-oxohexanoic acid => Pyruvate + Propanal. Propanal + Pyruvate <=> 4-Hydroxy-2-oxohexanoic acid (R05298, EC 4.1.3.43). Catalysed by 4-hydroxy-2-oxovalerate/4-hydroxy-2-oxohexanoate aldolase: dmpG (AFAEC_1844).
* Propanal <=> Propanoyl-CoA. Propanal + NAD+ + CoA <=> Propanoyl-CoA + NADH + H+ (R09097, EC 1.2.1.87). Catalysed by acetaldehyde/propanal dehydrogenase: dmpF (AFAEC_1845).
